Aminobenzoate degradation - Sulfidibacter corallicola
KEGG pathway scor00627
Organism: Sulfidibacter corallicola (Prokaryotes > Bacteria > Acidobacteriota > Sulfidibacter)
The steps and any description are KEGG's general ones. This genome's genes are matched to them by orthology.
Class: Metabolism > Xenobiotics biodegradation and metabolism

Reactions:
  Benzoyl phosphate => Benzoate. Benzoyl phosphate + H2O <=> Benzoate + Orthophosphate (R01421, EC 3.6.1.7). Catalysed by acylphosphatase: J3U87_13205.
  2-Aminophenol => 2-Aminomuconate semialdehyde. 2-Aminophenol + Oxygen <=> 2-Aminomuconate semialdehyde (R05405, EC 1.13.11.74). Catalysed by 2-aminophenol/2-amino-5-chlorophenol 1,6-dioxygenase subunit alpha: J3U87_09075; 2-aminophenol/2-amino-5-chlorophenol 1,6-dioxygenase subunit beta: J3U87_09070.
  Phenol => 4-Hydroxybenzoate. 4-Hydroxybenzoate <=> Phenol + CO2 (R01238, EC 4.1.1.61). Catalysed by flavin prenyltransferase: J3U87_04310.
  Benzonitrile => Benzoate. Benzonitrile + 2 H2O <=> Benzoate + Ammonia (R05591, EC 3.5.5.1). Catalysed by nitrilase: J3U87_30785.
  Benzamide => Benzoate. Benzamide + H2O <=> Benzoate + Ammonia (R05590, EC 3.5.1.4). Catalysed by amidase: J3U87_25550.
